GDP-L-fucose biosynthesis via de novo pathway in Posidoniimonas corsicana

Class: Nucleotide-sugar biosynthesis. Proteins placed by automatic annotation (unreviewed entries).

Sub-pathway: GDP-L-fucose from GDP-alpha-D-mannose
Step 2 of 2: GDP-L-fucose synthase (EC 1.1.1.271). Genes: fcl (KOR34_08680, A0A5C5VCH6)
  GDP-beta-L-fucose + NADP(+) = GDP-4-dehydro-alpha-D-rhamnose + NADPH + H(+) [RHEA:18885]
